D-glycero-D-manno-heptose 7-phosphate biosynthesis in Halomonas organivorans

Class: Carbohydrate biosynthesis. Proteins placed by automatic annotation (unreviewed entries).

Sub-pathway: D-glycero-alpha-D-manno-heptose 7-phosphate and D-glycero-beta-D-manno-heptose 7-phosphate from sedoheptulose 7-phosphate
Step 1 of 1: D-sedoheptulose-7-phosphate isomerase (EC 5.3.1.28). Genes: gmhA (FHR96_004138, A0A7W5C3Q5)
  2 D-sedoheptulose 7-phosphate = D-glycero-alpha-D-manno-heptose 7-phosphate + D-glycero-beta-D-manno-heptose 7-phosphate [RHEA:27489]
